Organism: Pseudonocardia hydrocarbonoxydans. Proteins placed by automatic annotation (unreviewed entries).

Sub-pathway: 7,8-dihydroneopterin triphosphate from GTP
Step 1 of 1: GTP cyclohydrolase I (EC 3.5.4.16). Genes: folE (PHY01_40640, A0A4Y3WU07)
  GTP + H2O = 7,8-dihydroneopterin 3'-triphosphate + formate + H(+) [RHEA:17473]

Pathway: 7,8-dihydroneopterin triphosphate biosynthesis (cofactor biosynthesis) in Pseudonocardia hydrocarbonoxydans.
